EMBL GEMs Streptomyces griseoaurantiacus M045: Fatty acid activation
Organism: Streptomyces griseoaurantiacus M045
3 reactions and 6 genes.
The model file names no subsystems; reactions are grouped by the subsystem or pathway that their identifiers have in BiGG, VMH, KEGG or MetaCyc, so a group may be only a fragment of its pathway.

- ATP + CoA + Hexadecanoate (n-C16:0) → AMP + Palmitoyl-CoA (n-C16:0CoA) + Diphosphate in the cytosol. Fatty acid  CoA ligase  hexadecanoate (EC 6.2.1.3), encoded by WP_006137447.1 or WP_006139181.1 or WP_006140466.1 or WP_006143280.1 or WP_006143633.1 or WP_050811250.1.
- ATP + CoA + Hexadecenoate (n-C16:1) → AMP + Hexadecenoyl-CoA (n-C16:1CoA) + Diphosphate in the cytosol. Fatty acid  CoA ligase  hexadecenoate, encoded by WP_006139181.1 or WP_006140466.1 or WP_006143280.1 or WP_050811250.1.
- ATP + CoA + Octadecenoate (n-C18:1) → AMP + Octadecenoyl-CoA (n-C18:1CoA) + Diphosphate in the cytosol. Fatty acid  CoA ligase  octadecenoate, encoded by WP_006139181.1 or WP_006140466.1 or WP_006143280.1 or WP_050811250.1.